Organism: Dioscorea dumetorum
Source: MapMan bin assignment (PLAZA 5.0)

Genes assigned to this bin (1):
- DDU613G0235

MapMan bin: Vesicle trafficking > ER export trafficking > Coat protein II (COPII) coatomer machinery > coat protein recruiting > guanyl-nucleotide exchange factor (Sec12)
Identifier: 22.1.1.2.2
Parent bin: Vesicle trafficking > ER export trafficking > Coat protein II (COPII) coatomer machinery > coat protein recruiting
